A KEGG organism pathway
Organism: Lysobacter capsici (Prokaryotes > Bacteria > other Gammaproteobacteria > Lysobacter)
The steps and any description are KEGG's general ones. This genome's genes are matched to them by orthology.

[Reaction sequence 1]
1. Phosphatidylethanolamine => Phosphatidyl-N-methylethanolamine. S-Adenosyl-L-methionine + Phosphatidylethanolamine <=> S-Adenosyl-L-homocysteine + Phosphatidyl-N-methylethanolamine (R02056, EC 2.1.1.17). Catalysed by phosphatidylethanolamine/phosphatidyl-N-methylethanolamine N-methyltransferase: LC55x_3543.
2. Phosphatidyl-N-methylethanolamine => Phosphatidyl-N-dimethylethanolamine. S-Adenosyl-L-methionine + Phosphatidyl-N-methylethanolamine <=> S-Adenosyl-L-homocysteine + Phosphatidyl-N-dimethylethanolamine (R03424, EC 2.1.1.71). Catalysed by phosphatidylethanolamine/phosphatidyl-N-methylethanolamine N-methyltransferase: LC55x_3543.
3. Phosphatidyl-N-dimethylethanolamine => Phosphatidylcholine. S-Adenosyl-L-methionine + Phosphatidyl-N-dimethylethanolamine <=> S-Adenosyl-L-homocysteine + Phosphatidylcholine (R01320, EC 2.1.1.71). Catalysed by phosphatidylethanolamine/phosphatidyl-N-methylethanolamine N-methyltransferase: LC55x_3543.

[Reaction sequence 2]
1. Phosphatidate => CDP-diacylglycerol. CTP + Phosphatidate <=> Diphosphate + CDP-diacylglycerol (R01799, EC 2.7.7.41). Catalysed by phosphatidate cytidylyltransferase: LC55x_1860, LC55x_0866.
2. CDP-diacylglycerol => Phosphatidylserine. CDP-diacylglycerol + L-Serine <=> CMP + Phosphatidylserine (R01800, EC 2.7.8.8). Catalysed by CDP-diacylglycerol---serine O-phosphatidyltransferase: pssA (LC55x_2388), pssA (LC55x_4344).
3. Phosphatidylserine => Phosphatidylethanolamine. Phosphatidylserine <=> Phosphatidylethanolamine + CO2 (R02055, EC 4.1.1.65). Catalysed by phosphatidylserine decarboxylase: psd (LC55x_3040).

[Further reactions]
- 1,2-Diacyl-sn-glycerol => Phosphatidate. ATP + 1,2-Diacyl-sn-glycerol <=> ADP + Phosphatidate (R02240, EC 2.7.1.107). Catalysed by diacylglycerol kinase (ATP): dgkA (LC55x_4110).
- Phosphatidylcholine => Choline phosphate + 1,2-Diacyl-sn-glycerol. Phosphatidylcholine + H2O <=> 1,2-Diacyl-sn-glycerol + Choline phosphate (R01312, EC 3.1.4.3). Catalysed by phospholipase C: LC55x_3609, LC55x_3249.
- Phosphatidylcholine => 1-Acyl-sn-glycero-3-phosphocholine. Phosphatidylcholine + H2O <=> 1-Acyl-sn-glycero-3-phosphocholine + Fatty acid (R01315, EC 3.1.1.4). Catalysed by phospholipase A1/A2: LC55x_2154.
- Phosphatidylcholine => 2-Acyl-sn-glycero-3-phosphocholine. Phosphatidylcholine + H2O <=> 2-Acyl-sn-glycero-3-phosphocholine + Fatty acid (R01316, EC 3.1.1.32). Catalysed by phospholipase A1/A2: LC55x_2154.
- sn-Glycero-3-phosphocholine => sn-Glycerol 3-phosphate + Choline. sn-Glycero-3-phosphocholine + H2O <=> Choline + sn-Glycerol 3-phosphate (R01030, EC 3.1.4.46). Catalysed by glycerophosphoryl diester phosphodiesterase: LC55x_2125.
- sn-Glycerol 3-phosphate <=> Glycerone phosphate. sn-Glycerol 3-phosphate + NAD+ <=> Glycerone phosphate + NADH + H+ (R00842, EC 1.1.1.94). Catalysed by glycerol-3-phosphate dehydrogenase (NAD(P)+): gpsA (LC55x_0322).
- sn-Glycerol 3-phosphate <=> Glycerone phosphate. sn-Glycerol 3-phosphate + NADP+ <=> Glycerone phosphate + NADPH + H+ (R00844, EC 1.1.1.94). Catalysed by glycerol-3-phosphate dehydrogenase (NAD(P)+): gpsA.
- sn-Glycerol 3-phosphate <=> Glycerone phosphate. sn-Glycerol 3-phosphate + FAD <=> Glycerone phosphate + FADH2 (R00848, EC 1.1.5.3). Catalysed by glycerol-3-phosphate dehydrogenase: LC55x_0926.
- sn-Glycerol 3-phosphate => 1-Acyl-sn-glycerol 3-phosphate. sn-Glycerol 3-phosphate + Acyl-CoA <=> 1-Acyl-sn-glycerol 3-phosphate + CoA (R00851, EC 2.3.1.15). Catalysed by glycerol-3-phosphate O-acyltransferase: plsB (LC55x_5199).
- sn-Glycerol 3-phosphate => 1-Acyl-sn-glycerol 3-phosphate. Acyl phosphate + sn-Glycerol 3-phosphate <=> 1-Acyl-sn-glycerol 3-phosphate + Orthophosphate (R12241, EC 2.3.1.275). Catalysed by acyl phosphate:glycerol-3-phosphate acyltransferase: plsY (LC55x_4465).
- Phosphatidylserine => 2-Acyl-sn-glycero-3-phosphoserine. Phosphatidylserine + H2O <=> 2-Acyl-sn-glycero-3-phosphoserine + Fatty acid (R04034, EC 3.1.1.32). Catalysed by phospholipase A1/A2: LC55x_2154.
- Phosphatidylethanolamine => Ethanolamine phosphate + 1,2-Diacyl-sn-glycerol. Phosphatidylethanolamine + H2O <=> 1,2-Diacyl-sn-glycerol + Ethanolamine phosphate (R02052, EC 3.1.4.3). Catalysed by phospholipase C: LC55x_3609, LC55x_3249.
- Phosphatidylethanolamine => 1-Acyl-sn-glycero-3-phosphoethanolamine. Phosphatidylethanolamine + H2O <=> 1-Acyl-sn-glycero-3-phosphoethanolamine + Fatty acid (R02053, EC 3.1.1.4). Catalysed by phospholipase A1/A2: LC55x_2154.
- sn-Glycero-3-phosphoethanolamine => Ethanolamine + sn-Glycerol 3-phosphate. sn-Glycero-3-phosphoethanolamine + H2O <=> Ethanolamine + sn-Glycerol 3-phosphate (R01470, EC 3.1.4.46). Catalysed by glycerophosphoryl diester phosphodiesterase: LC55x_2125.
- Phosphatidylethanolamine => 2-Acyl-sn-glycero-3-phosphoethanolamine. Phosphatidylethanolamine + H2O <=> 2-Acyl-sn-glycero-3-phosphoethanolamine + Fatty acid (R02054, EC 3.1.1.32). Catalysed by phospholipase A1/A2: LC55x_2154.
- CDP-diacylglycerol => Phosphatidylglycerophosphate. CDP-diacylglycerol + sn-Glycerol 3-phosphate <=> CMP + Phosphatidylglycerophosphate (R01801, EC 2.7.8.5). Catalysed by CDP-diacylglycerol---glycerol-3-phosphate 3-phosphatidyltransferase: pgsA (LC55x_2190).
- Phosphatidylglycerophosphate => Phosphatidylglycerol. Phosphatidylglycerophosphate + H2O <=> Phosphatidylglycerol + Orthophosphate (R02029, EC 3.1.3.27). Catalysed by phosphatidylglycerophosphatase C: LC55x_4405.
- Phosphatidylglycerol => 1,2-Diacyl-sn-glycerol + 1,2-Diacyl-sn-glycerol. Phosphatidylglycerol + H2O <=> 1,2-Diacyl-sn-glycerol + sn-Glycerol 3-phosphate (R02027, EC 3.1.4.3). Catalysed by phospholipase C: LC55x_3609, LC55x_3249.
- Phosphatidylglycerol => Cardiolipin. 2 Phosphatidylglycerol <=> Cardiolipin + Glycerol (R07390, EC 2.7.8.-). Catalysed by cardiolipin synthase A/B: cls (LC55x_0016), LC55x_1538.
- Phosphatidylglycerol => Cardiolipin. Phosphatidylglycerol + Phosphatidylethanolamine <=> Cardiolipin + Ethanolamine (R11062, EC 2.7.8.-). Catalysed by cardiolipin synthase C: LC55x_0162.

Name of this pathway: Glycerophospholipid metabolism - Lysobacter capsici
KEGG pathway lcp00564
Class: Metabolism > Lipid metabolism

[Modules complete in this genome]
- Phosphatidylcholine (PC) biosynthesis, PE => PC (M00091)
- Phosphatidylethanolamine (PE) biosynthesis, PA => PS => PE (M00093)
